Oxidative Phosphorylation in Desulfovibrio hydrothermalis AM13 DSM 14728
Subsystem of EMBL GEMs Desulfovibrio hydrothermalis AM13 DSM 14728, a genome-scale metabolic model of Desulfovibrio hydrothermalis AM13 DSM 14728. It holds 4 reactions and 7 genes.
The model file names no subsystems; reactions are grouped by the subsystem or pathway that their identifiers have in BiGG, VMH, KEGG or MetaCyc, so a group may be only a fragment of its pathway.

1. L-Lactate dehydrogenase (ubiquinone), EC 1.1.2.3
   L-Lactate + Ubiquinone-8 => Pyruvate + Ubiquinol-8  (cytosol)
   Genes: WP_015337677.1

2. L-Lactate dehydrogenase (menaquinone), EC 1.1.2.3
   L-Lactate + Menaquinone 8 => Menaquinol 8 + Pyruvate  (cytosol)
   Genes: WP_015337677.1

3. Nitrite Reductase (NADH), EC 1.7.1.4
   5 H+ + 3 NADH + Nitrite => 2 H2O + 3 NAD+ + Ammonium  (cytosol)
   Genes: WP_015337030.1

4. Thioredoxin reductase (NADPH), EC 1.8.1.9
   H+ + NADPH + Oxidized thioredoxin => NADP+ + Reduced thioredoxin  (cytosol)
   Genes: WP_015335708.1 or WP_015335787.1 or WP_015336995.1 or WP_015337320.1 or (WP_015336994.1 and WP_015337320.1)

Genes: WP_015337677.1, WP_015337030.1, WP_015335708.1, WP_015335787.1, WP_015336995.1, WP_015337320.1, WP_015336994.1